# A6J1W0
Organism: Rattus norvegicus (translated from human by orthology)
Identifier: A6J1W0

Regulation collected from pathway and interaction resources:
1. Binding partners, no direction known: A0A8I5ZUJ2 [HINT, HPRD, IntAct, SPIKE; PMID 15096576, 33961781, 10352175, 16189514]; A6HR04 [HINT, HPRD, SPIKE; PMID 15096576, 30454648, 33961781, 17145710]; Cep44 [HuRI, IntAct; PMID 25416956, 32296183]; D4A157 [HINT, HPRD, IntAct, SPIKE; PMID 15096576, 30454648, 33961781, 16189514]; Rpp25 [HINT, HPRD, IntAct, SPIKE; PMID 15096576, 33961781, 17145710]; Rpp30 [HINT, HuRI, IntAct; PMID 30454648, 33961781, 32296183]; Traf1 [HuRI, IntAct; PMID 25416956, 32296183]